Phospholipid metabolism in Chlorobaculum thiosulfatiphilum

Class: Lipid metabolism. Proteins placed by automatic annotation (unreviewed entries).

Member: acyl phosphate:glycerol-3-phosphate acyltransferase (EC 2.3.1.275). Genes: plsY (FGF66_06215, A0A5C4S6B1)
  an acyl phosphate + sn-glycerol 3-phosphate = a 1-acyl-sn-glycero-3-phosphate + phosphate [RHEA:34075]
Member: phosphate acyltransferase (EC 2.3.1.274). Genes: plsX (FGF66_07665, A0A5C4S6X7)
  a fatty acyl-[ACP] + phosphate = an acyl phosphate + holo-[ACP] [RHEA:42292]
